A KEGG organism pathway
Organism: Dolichospermum sp. UHCC 0315A (Prokaryotes > Bacteria > Cyanobacteriota > Dolichospermum)
Projected from a reference pathway through KEGG orthologs, so not all of it need apply to this organism.

Reaction sequence 1
(1) 5-Phospho-alpha-D-ribose 1-diphosphate + L-Glutamine => 5-Phosphoribosylamine. 5-Phosphoribosylamine + Diphosphate + L-Glutamate <=> L-Glutamine + 5-Phospho-alpha-D-ribose 1-diphosphate + H2O (R01072, EC 2.4.2.14). Catalysed by amidophosphoribosyltransferase: purF (BMF77_04530).
(2) 5-Phosphoribosylamine => 5'-Phosphoribosylglycinamide. ATP + 5-Phosphoribosylamine + Glycine <=> ADP + Orthophosphate + 5'-Phosphoribosylglycinamide (R04144, EC 6.3.4.13). Catalysed by phosphoribosylamine---glycine ligase: purD (BMF77_01419).
(3) 5'-Phosphoribosylglycinamide => 5'-Phosphoribosyl-N-formylglycinamide. 10-Formyltetrahydrofolate + 5'-Phosphoribosylglycinamide <=> Tetrahydrofolate + 5'-Phosphoribosyl-N-formylglycinamide (R04325, EC 2.1.2.2). Catalysed by phosphoribosylglycinamide formyltransferase 1: purN (BMF77_04679). Alternatively: Formate + ATP + 5'-Phosphoribosylglycinamide <=> ADP + Orthophosphate + 5'-Phosphoribosyl-N-formylglycinamide (R06974, EC 6.3.1.21). Catalysed by phosphoribosylglycinamide formyltransferase 2: purT (BMF77_00820).
(4) 5'-Phosphoribosyl-N-formylglycinamide => 2-(Formamido)-N1-(5'-phosphoribosyl)acetamidine. ATP + 5'-Phosphoribosyl-N-formylglycinamide + L-Glutamine + H2O <=> ADP + Orthophosphate + 2-(Formamido)-N1-(5'-phosphoribosyl)acetamidine + L-Glutamate (R04463, EC 6.3.5.3). Catalysed by phosphoribosylformylglycinamidine synthase subunit PurS: purS (BMF77_04710); phosphoribosylformylglycinamidine synthase subunit PurQ / glutaminase: purQ (BMF77_04709); phosphoribosylformylglycinamidine synthase subunit PurL: purL (BMF77_04531).
(5) 2-(Formamido)-N1-(5'-phosphoribosyl)acetamidine => Aminoimidazole ribotide. ATP + 2-(Formamido)-N1-(5'-phosphoribosyl)acetamidine <=> ADP + Orthophosphate + Aminoimidazole ribotide (R04208, EC 6.3.3.1). Catalysed by phosphoribosylformylglycinamidine cyclo-ligase: purM (BMF77_01855).
(6) Aminoimidazole ribotide => 5-Carboxyamino-1-(5-phospho-D-ribosyl)imidazole. ATP + Aminoimidazole ribotide + HCO3- <=> ADP + Orthophosphate + 5-Carboxyamino-1-(5-phospho-D-ribosyl)imidazole (R07404, EC 6.3.4.18). Catalysed by 5-(carboxyamino)imidazole ribonucleotide synthase: purK (BMF77_00991).
(7) 5-Carboxyamino-1-(5-phospho-D-ribosyl)imidazole <=> 1-(5-Phospho-D-ribosyl)-5-amino-4-imidazolecarboxylate (R07405, EC 5.4.99.18). Catalysed by 5-(carboxyamino)imidazole ribonucleotide mutase: purE_2 (BMF77_01849).
(8) 1-(5-Phospho-D-ribosyl)-5-amino-4-imidazolecarboxylate <=> 1-(5'-Phosphoribosyl)-5-amino-4-(N-succinocarboxamide)-imidazole. ATP + 1-(5-Phospho-D-ribosyl)-5-amino-4-imidazolecarboxylate + L-Aspartate <=> ADP + Orthophosphate + 1-(5'-Phosphoribosyl)-5-amino-4-(N-succinocarboxamide)-imidazole (R04591, EC 6.3.2.6). Catalysed by phosphoribosylaminoimidazole-succinocarboxamide synthase: purC (BMF77_02967).
(9) 1-(5'-Phosphoribosyl)-5-amino-4-(N-succinocarboxamide)-imidazole <=> 1-(5'-Phosphoribosyl)-5-amino-4-imidazolecarboxamide. 1-(5'-Phosphoribosyl)-5-amino-4-(N-succinocarboxamide)-imidazole <=> Fumarate + 1-(5'-Phosphoribosyl)-5-amino-4-imidazolecarboxamide (R04559, EC 4.3.2.2). Catalysed by adenylosuccinate lyase: purB (BMF77_02100).
(10) 1-(5'-Phosphoribosyl)-5-amino-4-imidazolecarboxamide => 1-(5'-Phosphoribosyl)-5-formamido-4-imidazolecarboxamide. 10-Formyltetrahydrofolate + 1-(5'-Phosphoribosyl)-5-amino-4-imidazolecarboxamide <=> Tetrahydrofolate + 1-(5'-Phosphoribosyl)-5-formamido-4-imidazolecarboxamide (R04560, EC 2.1.2.3). Catalysed by phosphoribosylaminoimidazolecarboxamide formyltransferase / IMP cyclohydrolase: purH (BMF77_01113).
(11) 1-(5'-Phosphoribosyl)-5-formamido-4-imidazolecarboxamide <=> IMP. IMP + H2O <=> 1-(5'-Phosphoribosyl)-5-formamido-4-imidazolecarboxamide (R01127, EC 3.5.4.10). Catalysed by phosphoribosylaminoimidazolecarboxamide formyltransferase / IMP cyclohydrolase: purH.

Reaction sequence 2
(1) IMP => Xanthosine 5'-phosphate. IMP + NAD+ + H2O <=> Xanthosine 5'-phosphate + NADH + H+ (R01130, EC 1.1.1.205). Catalysed by IMP dehydrogenase: BMF77_00748.
(2) Xanthosine 5'-phosphate => GMP. ATP + Xanthosine 5'-phosphate + Ammonia <=> AMP + Diphosphate + GMP (R01230, EC 6.3.5.2). Catalysed by GMP synthase (glutamine-hydrolysing): guaA (BMF77_03881). Alternatively: ATP + Xanthosine 5'-phosphate + L-Glutamine + H2O <=> AMP + Diphosphate + GMP + L-Glutamate (R01231, EC 6.3.5.2). Catalysed by GMP synthase (glutamine-hydrolysing): guaA.
(3) GMP <=> GDP. ATP + GMP <=> ADP + GDP (R00332, EC 2.7.4.8). Catalysed by guanylate kinase: gmk (BMF77_03536).
(4) GDP <=> GTP. ATP + GDP <=> ADP + GTP (R00330, EC 2.7.4.6). Catalysed by nucleoside-diphosphate kinase: ndk (BMF77_00247).

Reaction sequence 3
(1) IMP => N6-(1,2-Dicarboxyethyl)-AMP. GTP + IMP + L-Aspartate <=> GDP + Orthophosphate + N6-(1,2-Dicarboxyethyl)-AMP (R01135, EC 6.3.4.4). Catalysed by adenylosuccinate synthase: purA (BMF77_03372).
(2) N6-(1,2-Dicarboxyethyl)-AMP => AMP. N6-(1,2-Dicarboxyethyl)-AMP <=> Fumarate + AMP (R01083, EC 4.3.2.2). Catalysed by adenylosuccinate lyase: purB.
(3) AMP <=> ADP. ATP + AMP <=> 2 ADP (R00127, EC 2.7.4.3). Catalysed by adenylate kinase: adk_1 (BMF77_01590), adk_2 (BMF77_01862), adk_3 (BMF77_02227).
(4) ADP <=> ATP. ATP + NDP <=> ADP + Nucleoside triphosphate (R00331, EC 2.7.4.6). Catalysed by nucleoside-diphosphate kinase: ndk.

Reaction sequence 4 (genes listed for only part of it)
(1) AMP => IMP. Reaction R00181. No gene is listed for this step.
(2) IMP => Inosine. IMP + H2O <=> Inosine + Orthophosphate (R01126, EC 3.1.3.5). Catalysed by 5'/3'-nucleotidase: surE (BMF77_00064).
(3) From the substrate of step 1: AMP => Adenosine. AMP + H2O <=> Adenosine + Orthophosphate (R00183, EC 3.1.3.5). Catalysed by 5'/3'-nucleotidase: surE.
(4) Adenosine => Inosine. Adenosine + H2O <=> Inosine + Ammonia (R01560, EC 3.5.4.4). Catalysed by adenosine deaminase: BMF77_00352; purine-nucleoside/S-methyl-5'-thioadenosine phosphorylase / adenosine deaminase: BMF77_03875.
(5) Inosine <=> Hypoxanthine. Inosine + Orthophosphate <=> Hypoxanthine + alpha-D-Ribose 1-phosphate (R01863, EC 2.4.2.1). Catalysed by purine-nucleoside/S-methyl-5'-thioadenosine phosphorylase / adenosine deaminase: BMF77_03875.
(6) Hypoxanthine => Xanthine. Reaction R01768 or R01769. No gene is listed for this step.
(7) Xanthine => Urate. Reaction R02103 or R02107. No gene is listed for this step.

Reaction sequence 5 (genes listed for only part of it)
(1) GMP => Guanosine. GMP + H2O <=> Guanosine + Orthophosphate (R01227, EC 3.1.3.5). Catalysed by 5'/3'-nucleotidase: surE.
(2) Guanosine <=> Guanine. Guanosine + Orthophosphate <=> Guanine + alpha-D-Ribose 1-phosphate (R02147, EC 2.4.2.1). Catalysed by purine-nucleoside/S-methyl-5'-thioadenosine phosphorylase / adenosine deaminase: BMF77_03875.
(3) Guanine => Xanthine. Reaction R01676. No gene is listed for this step.
(4) Xanthine => Urate. Reaction R02103 or R02107. No gene is listed for this step.

Further reactions
- D-Ribose 5-phosphate => 5-Phospho-alpha-D-ribose 1-diphosphate. ATP + D-Ribose 5-phosphate <=> AMP + 5-Phospho-alpha-D-ribose 1-diphosphate (R01049, EC 2.7.6.1). Catalysed by ribose-phosphate pyrophosphokinase: prs (BMF77_03147).
- 1-(5'-Phosphoribosyl)-5-amino-4-imidazolecarboxamide <=> 5-Amino-4-imidazolecarboxyamide. 1-(5'-Phosphoribosyl)-5-amino-4-imidazolecarboxamide + Diphosphate <=> 5-Amino-4-imidazolecarboxyamide + 5-Phospho-alpha-D-ribose 1-diphosphate (R04378, EC 2.4.2.7). Catalysed by adenine phosphoribosyltransferase: apt (BMF77_02671).
- Adenine => Hypoxanthine. Adenine + H2O <=> Hypoxanthine + Ammonia (R01244, EC 3.5.4.2). Catalysed by adenine deaminase: adeC (BMF77_04803), BMF77_pc00011.
- dAMP <=> dADP. ATP + dAMP <=> ADP + dADP (R01547, EC 2.7.4.3). Catalysed by adenylate kinase: adk_1, adk_2, adk_3.
- dADP <=> dATP. ATP + dADP <=> ADP + dATP (R01137, EC 2.7.4.6). Catalysed by nucleoside-diphosphate kinase: ndk.
- dAMP <=> Deoxyadenosine. dAMP + H2O <=> Deoxyadenosine + Orthophosphate (R02088, EC 3.1.3.5). Catalysed by 5'/3'-nucleotidase: surE.
- Deoxyadenosine => Deoxyinosine. Deoxyadenosine + H2O <=> Deoxyinosine + Ammonia (R02556, EC 3.5.4.4). Catalysed by adenosine deaminase: BMF77_00352.
- AMP <=> Adenine. AMP + Diphosphate <=> Adenine + 5-Phospho-alpha-D-ribose 1-diphosphate (R00190, EC 2.4.2.7). Catalysed by adenine phosphoribosyltransferase: apt.
- Adenosine <=> Adenine. Adenosine + Orthophosphate <=> Adenine + alpha-D-Ribose 1-phosphate (R01561, EC 2.4.2.1). Catalysed by purine-nucleoside/S-methyl-5'-thioadenosine phosphorylase / adenosine deaminase: BMF77_03875.
- Xanthosine 5'-phosphate => Xanthosine. Xanthosine 5'-phosphate + H2O <=> Xanthosine + Orthophosphate (R02719, EC 3.1.3.5). Catalysed by 5'/3'-nucleotidase: surE.
- Urea => HCO3- + Ammonia. Urea + 2 H2O <=> HCO3- + 2 Ammonia (R13420, EC 3.5.1.5). Catalysed by urease subunit alpha: ureC (BMF77_03423); urease subunit beta: ureB1 (BMF77_03422); urease subunit gamma: ureA (BMF77_03421).
- ADP => P1,P4-Bis(5'-adenosyl)tetraphosphate. ADP + ATP <=> Orthophosphate + P1,P4-Bis(5'-adenosyl)tetraphosphate (R00126, EC 2.7.7.53). Catalysed by sulfate adenylyltransferase (ADP) / ATP adenylyltransferase: BMF77_00899.
- ATP => dATP. dATP + Thioredoxin disulfide + H2O <=> ATP + Thioredoxin (R02014, EC 1.17.4.2). Catalysed by ribonucleotide reductase, class II: rtpR_2 (BMF77_03053).
- dGDP <=> dGTP. ATP + dGDP <=> ADP + dGTP (R01857, EC 2.7.4.6). Catalysed by nucleoside-diphosphate kinase: ndk.
- dGTP => dGMP. dGTP + H2O <=> dGMP + Diphosphate (R01855, EC 3.6.1.-). Catalysed by XTP/dITP diphosphohydrolase: BMF77_01025.
- dGMP <=> Deoxyguanosine. dGMP + H2O <=> Deoxyguanosine + Orthophosphate (R01968, EC 3.1.3.5). Catalysed by 5'/3'-nucleotidase: surE.
- dGMP <=> dGDP. ATP + dGMP <=> ADP + dGDP (R02090, EC 2.7.4.8). Catalysed by guanylate kinase: gmk.
- N6-Succino-2-amino-2'-deoxyadenylate => dZMP. N6-Succino-2-amino-2'-deoxyadenylate <=> dZMP + Fumarate (R12851, EC 4.3.2.2). Catalysed by adenylosuccinate lyase: purB.
- dZMP => dZDP. dZMP + ATP <=> dZDP + ADP (R12852, EC 2.7.4.8). Catalysed by guanylate kinase: gmk.
- dZDP => dZTP. dZDP + ATP <=> dZTP + ADP (R12853, EC 2.7.4.6). Catalysed by nucleoside-diphosphate kinase: ndk.
- GTP => Guanosine 3'-diphosphate 5'-triphosphate. ATP + GTP <=> AMP + Guanosine 3'-diphosphate 5'-triphosphate (R00429, EC 2.7.6.5). Catalysed by GTP diphosphokinase / guanosine-3',5'-bis(diphosphate) 3'-diphosphatase: relA_1 (BMF77_00901).
- Guanosine 3'-diphosphate 5'-triphosphate <=> Guanosine 3',5'-bis(diphosphate). Guanosine 3'-diphosphate 5'-triphosphate + H2O <=> Guanosine 3',5'-bis(diphosphate) + Orthophosphate (R03409, EC 3.6.1.11, 3.6.1.40). Catalysed by exopolyphosphatase / guanosine-5'-triphosphate,3'-diphosphate pyrophosphatase: ppx (BMF77_04068).
- Guanosine 3',5'-bis(diphosphate) <=> GDP. Guanosine 3',5'-bis(diphosphate) + H2O <=> GDP + Diphosphate (R00336, EC 3.1.7.2). Catalysed by GTP diphosphokinase / guanosine-3',5'-bis(diphosphate) 3'-diphosphatase: relA_1.
- GTP => dGTP. dGTP + Thioredoxin disulfide + H2O <=> GTP + Thioredoxin (R02020, EC 1.17.4.2). Catalysed by ribonucleotide reductase, class II: rtpR_2.
- IDP <=> ITP. ATP + IDP <=> ADP + ITP (R00722, EC 2.7.4.6). Catalysed by nucleoside-diphosphate kinase: ndk.
- ITP => IMP. ITP + H2O <=> IMP + Diphosphate (R00720, EC 3.6.1.66). Catalysed by XTP/dITP diphosphohydrolase: BMF77_01025.
- ADP-ribose => D-Ribose 5-phosphate. ADP-ribose + H2O <=> AMP + D-Ribose 5-phosphate (R01054, EC 3.6.1.13, 3.6.1.-). Catalysed by ADP-ribose diphosphatase: nudF (BMF77_00713).
- XTP => Xanthosine 5'-phosphate. XTP + H2O <=> Xanthosine 5'-phosphate + Diphosphate (R02720, EC 3.6.1.66). Catalysed by XTP/dITP diphosphohydrolase: BMF77_01025.
- dIDP <=> dITP. ATP + dIDP <=> ADP + dITP (R03530, EC 2.7.4.6). Catalysed by nucleoside-diphosphate kinase: ndk.
- dITP => 2'-Deoxyinosine 5'-phosphate. dITP + H2O <=> 2'-Deoxyinosine 5'-phosphate + Diphosphate (R03531, EC 3.6.1.66). Catalysed by XTP/dITP diphosphohydrolase: BMF77_01025.
- 3'-AMP => Adenosine. 3'-AMP + H2O <=> Adenosine + Orthophosphate (R01562, EC 3.1.3.6). Catalysed by 5'/3'-nucleotidase: surE.
- Guanosine 3'-phosphate => Guanosine. Guanosine 3'-phosphate + H2O <=> Guanosine + Orthophosphate (R02148, EC 3.1.3.6). Catalysed by 5'/3'-nucleotidase: surE.
- Sulfate => Adenylyl sulfate. ATP + Sulfate <=> Diphosphate + Adenylyl sulfate (R00529, EC 2.7.7.4). Catalysed by sulfate adenylyltransferase: sat (BMF77_04575).
- Adenylyl sulfate => P1,P4-Bis(5'-adenosyl)tetraphosphate. Adenylyl sulfate + ATP <=> Sulfate + P1,P4-Bis(5'-adenosyl)tetraphosphate (R01618, EC 2.7.7.53). Catalysed by sulfate adenylyltransferase (ADP) / ATP adenylyltransferase: BMF77_00899.

Name of this pathway: Purine metabolism - Dolichospermum sp. UHCC 0315A
KEGG pathway dou00230
Class: Metabolism > Nucleotide metabolism

Modules complete in this genome
- De novo purine biosynthesis, PRPP + glutamine => IMP (M00048)
- Adenine ribonucleotide biosynthesis, IMP => ADP,ATP (M00049)
- Guanine ribonucleotide biosynthesis, IMP => GDP,GTP (M00050)
- PRPP biosynthesis, ribose-5P => PRPP (M00005)
